Organism: Solanum tuberosum
Source: MapMan bin assignment (PLAZA 5.0)

II catalytic components (2):
- LOC102592899 (DNA-directed RNA polymerase II subunit RPB2)
- RPB1 (DNA-directed RNA polymerase II subunit 1)

III catalytic components (2):
LOC102593864, LOC102600550

IV catalytic components (1):
- PGSC0003DMG400030880

V catalytic components (1):
PGSC0003DMG400030880

I-V shared regulatory components (23):
LOC107061272, LOC102596451, LOC102593288, LOC102596627, LOC102584130, LOC102590183, PGSC0003DMG400027588, LOC102590023, PGSC0003DMG402022480, LOC102581010, PGSC0003DMG400021289, LOC102590066, LOC102580987, LOC102602091, LOC102597561, LOC102594913, LOC102583025, PGSC0003DMG400020826, PGSC0003DMG401022480, LOC102590791, LOC102589790, LOC102597013, LOC102584688

MapMan bin: RNA biosynthesis > DNA-dependent RNA polymerase (Pol) complexes
Identifier: 15.1
Parent bin: RNA biosynthesis
Child terms with annotated genes: RNA biosynthesis > DNA-dependent RNA polymerase (Pol) complexes > Pol II catalytic components (2); RNA biosynthesis > DNA-dependent RNA polymerase (Pol) complexes > Pol III catalytic components (2); RNA biosynthesis > DNA-dependent RNA polymerase (Pol) complexes > Pol IV catalytic components (1); RNA biosynthesis > DNA-dependent RNA polymerase (Pol) complexes > Pol V catalytic components (1); RNA biosynthesis > DNA-dependent RNA polymerase (Pol) complexes > Pol I-V shared regulatory components (23)
